Ligand: Icam5
Organism: Rattus norvegicus
Protein name: Intercellular adhesion molecule 5

Receptors in cell-cell communication lists:
- Itgal: listed by ConnectomeDB2025; inferred from the human pair; PMID 10741396, 8995416
- Itgb1 (Integrin beta-1): listed by ConnectomeDB2025; inferred from the human pair; PMID 23015592
- Itgb2: listed by ConnectomeDB2025; inferred from the human pair; PMID 10741396, 8995416